Reactions with no subsystem in unclassified Prevotella (metagenomic species pangenome msp_0081) (part 2 of 3)
Subsystem of Gut microbiome atlas model msp_0081, a genome-scale metabolic model of unclassified Prevotella (metagenomic species pangenome msp_0081). It holds 569 reactions.

- Inositol 1-phosphate <=> D-glucose-6-phosphate in the cytosol. 1L-myo-Inositol-1-phosphate lyase (isomerizing) (EC 5.5.1.4), no gene assigned.
- H2O + Glycerophosphodiester => Alcohol + Glycerol-3-phosphate in the cytosol. Glycerophosphodiester glycerophosphohydrolase (EC 3.1.4.46), no gene assigned.
- H2O + Alcohol + R-S-S-R => 2 RSH + ROOH in the cytosol. thiol-containing-reductant:hydroperoxide oxidoreductase (EC 1.11.1.15), no gene assigned.
- 2 RSH + ROOH <=> H2O + ROH + R-S-S-R in the cytosol. thiol-containing-reductant:hydroperoxide oxidoreductase (EC 1.11.1.15), no gene assigned.
- Glycerol-3-phosphate + 0.1 Palmitoyl-CoA + 0.03 strcoa + 0.03 Myristoyl-CoA + 0.07 fa11coa + 0.17 fa12coa + 0.01 fa1coa + 0.2 fa3coa + 0.34 fa4coa + 0.05 fa6coa <=> CoA + 0.01 1ag3p_BS in the cytosol. G3POA_BS (EC 2.3.1.15), no gene assigned.
- Glycerol-3-phosphate + 0.1 Palmitoyl-CoA + 0.03 strcoa + 0.03 Myristoyl-CoA + 0.07 Iso-C17:0 CoA + 0.17 Anteiso-C17:0 CoA + 0.01 Iso-C14:0 CoA + 0.2 Iso-C15:0 CoA + 0.34 Anteiso-C15:0 CoA + 0.05 Iso-C16:0 CoA <=> CoA + 0.01 1ag3p_BS in the cytosol. glycerol-3-phosphate O-acyltransferase (EC 2.3.1.15), no gene assigned.
- Glycerol-3-phosphate + Dodecanoyl-ACP => ACP + 1-dodecanoyl-sn-glycerol 3-phosphate in the cytosol. glycerol-3-phosphate acyltransferase (C12:0) (EC 2.3.1.15), no gene assigned.
- CoA + Myristoyl-ACP <=> Myristoyl-CoA + ACP in the cytosol. tetradecanoyl-ACP:[acyl-carrier-protein] transferase (EC 2.3.1.1), no gene assigned.
- Glycerol-3-phosphate + Myristoyl-CoA => CoA + 1-tetradecanoyl-sn-glycerol 3-phosphate in the cytosol. myristoyl-glycerol-3-phosphate O-acyltransferase (EC 2.3.1.15), no gene assigned.
- Myristoyl-ACP + 1-tetradecanoyl-sn-glycerol 3-phosphate => ACP + 1,2-ditetradecanoyl-sn-glycerol 3-phosphate in the cytosol. 1-tetradecanoyl-sn-glycerol 3-phosphate O-acyltransferase (n-C14:0) (EC 2.3.1.51), no gene assigned.
- Tetradecenoyl-ACP + 1-tetradec-7-enoyl-sn-glycerol 3-phosphate <=> ACP + 1,2-ditetradec-7-enoyl-sn-glycerol 3-phosphate in the cytosol. 1-tetradec-7-enoyl-sn-glycerol 3-phosphate O-acyltransferase (n-C14:1) (EC 2.3.1.51), no gene assigned.
- Octadecenoyl-ACP + 1-octadec-11-enoyl-sn-glycerol 3-phosphate <=> ACP + 1,2-dioctadec-11-enoyl-sn-glycerol 3-phosphate in the cytosol. 1-octadec-7-enoyl-sn-glycerol 3-phosphate O-acyltransferase (n-C18:1) (EC 2.3.1.51), no gene assigned.
- Glycerol-3-phosphate + Tetradecenoyl-ACP <=> ACP + 1-tetradec-7-enoyl-sn-glycerol 3-phosphate in the cytosol. glycerol-3-phosphate acyltransferase (C14:1) (EC 2.3.1.15), no gene assigned.
- Glycerol-3-phosphate + Octadecenoyl-ACP <=> ACP + 1-octadec-11-enoyl-sn-glycerol 3-phosphate in the cytosol. glycerol-3-phosphate acyltransferase (C18:1) (EC 2.3.1.15), no gene assigned.
- H2O + 1-octadec-11-enoyl-sn-glycerol 3-phosphate => H+ + Glycerol-3-phosphate + octadecenoate in the cytosol. Lysophospholipase L1 (2-acylglycerophosphotidate, n-C18:1) (periplasm) (EC 3.1.1.5), no gene assigned.
- Glycerol-3-phosphate + Myristoyl-ACP => ACP + 1-tetradecanoyl-sn-glycerol 3-phosphate in the cytosol. glycerol-3-phosphate acyltransferase (C14:0) (EC 2.3.1.15), no gene assigned.
- H2O + 1-tetradecanoyl-sn-glycerol 3-phosphate => H+ + Glycerol-3-phosphate + Myristic acid in the cytosol. Lysophospholipase L1 (2-acylglycerophosphotidate, n-C14:0) (periplasm) (EC 3.1.1.5), no gene assigned.
- Glycerol-3-phosphate + Palmitoyl-ACP => ACP + 1-hexadecanoyl-sn-glycerol 3-phosphate in the cytosol. glycerol-3-phosphate acyltransferase (C16:0) (EC 2.3.1.15), no gene assigned.
- Palmitoyl-ACP + 1-hexadecanoyl-sn-glycerol 3-phosphate => ACP + 1,2-dihexadecanoyl-sn-glycerol 3-phosphate in the cytosol. 1-hexadecanoyl-sn-glycerol 3-phosphate O-acyltransferase (n-C16:0) (EC 2.3.1.51), no gene assigned.
- H2O + 1,2-dihexadecanoyl-sn-glycerol 3-phosphate => Phosphate + H+ + 1,2-Diacyl-sn-glycerol dihexadecanoyl in the cytosol. Phosphatidate phosphatase (n-C16:0) (EC 3.1.3.4), no gene assigned.
- ATP + 1,2-Diacyl-sn-glycerol dihexadecanoyl => ADP + 1,2-dihexadecanoyl-sn-glycerol 3-phosphate in the cytosol. diacylglycerol kinase (n-C16:0) (EC 2.7.1.107), no gene assigned.
- H2O + 1-hexadecanoyl-sn-glycerol 3-phosphate => H+ + Glycerol-3-phosphate + Palmitate in the cytosol. Lysophospholipase L1 (2-acylglycerophosphotidate, n-C16:0) (periplasm) (EC 3.1.1.5), no gene assigned.
- Glycerol-3-phosphate + Hexadecenoyl-ACP => ACP + 1-hexadec-9-enoyl-sn-glycerol 3-phosphate in the cytosol. glycerol-3-phosphate acyltransferase (C16:1) (EC 2.3.1.15), no gene assigned.
- Hexadecenoyl-ACP + 1-hexadec-9-enoyl-sn-glycerol 3-phosphate => ACP + 1,2-dihexadec-9-enoyl-sn-glycerol 3-phosphate in the cytosol. 1-hexadec-7-enoyl-sn-glycerol 3-phosphate O-acyltransferase (n-C16:1) (EC 2.3.1.51), no gene assigned.
- H2O + 1,2-dihexadec-9-enoyl-sn-glycerol 3-phosphate => Phosphate + H+ + 1,2-Diacyl-sn-glycerol dihexadec-9-enoyl in the cytosol. Phosphatidate phosphatase (n-C16:1) (EC 3.1.3.4), no gene assigned.
- ATP + 1,2-Diacyl-sn-glycerol dihexadec-9-enoyl => ADP + 1,2-dihexadec-9-enoyl-sn-glycerol 3-phosphate in the cytosol. diacylglycerol kinase (n-C16:1) (EC 2.7.1.107), no gene assigned.
- H2O + 1-hexadec-9-enoyl-sn-glycerol 3-phosphate => H+ + Glycerol-3-phosphate + hexadecenoate in the cytosol. Lysophospholipase L1 (2-acylglycerophosphotidate, n-C16:1) (periplasm) (EC 3.1.1.5), no gene assigned.
- Glycerol-3-phosphate + Octadecanoyl-ACP => ACP + 1-octadecanoyl-sn-glycerol 3-phosphate in the cytosol. glycerol-3-phosphate acyltransferase (C18:0) (EC 2.3.1.15), no gene assigned.
- Octadecanoyl-ACP + 1-octadecanoyl-sn-glycerol 3-phosphate => ACP + 1,2-dioctadecanoyl-sn-glycerol 3-phosphate in the cytosol. 1-octadecanoyl-sn-glycerol 3-phosphate O-acyltransferase (n-C18:0) (EC 2.3.1.51), no gene assigned.
- H2O + 1,2-dioctadecanoyl-sn-glycerol 3-phosphate => Phosphate + H+ + 1,2-Diacyl-sn-glycerol dioctadecanoyl in the cytosol. Phosphatidate phosphatase (n-C18:0) (EC 3.1.3.4), no gene assigned.
- ATP + 1,2-Diacyl-sn-glycerol dioctadecanoyl => ADP + 1,2-dioctadecanoyl-sn-glycerol 3-phosphate in the cytosol. diacylglycerol kinase (n-C18:0) (EC 2.7.1.107), no gene assigned.
- H2O + 1-octadecanoyl-sn-glycerol 3-phosphate => H+ + Glycerol-3-phosphate + ocdca in the cytosol. Lysophospholipase L1 (2-acylglycerophosphotidate, n-C18:0) (periplasm) (EC 3.1.1.5), no gene assigned.
- Glycerol-3-phosphate + Palmitoyl-CoA => CoA + 1-hexadecanoyl-sn-glycerol 3-phosphate in the cytosol. palmitoyl-glycerol-3-phosphate O-acyltransferase (EC 2.3.1.15), no gene assigned.
- Palmitoyl-CoA + 1-hexadecanoyl-sn-glycerol 3-phosphate => CoA + 1,2-dihexadecanoyl-sn-glycerol 3-phosphate in the cytosol. palmitoyl-1-acylglycerol-3-phosphate O-acyltransferase (EC 2.3.1.51), no gene assigned.
- Glycerol-3-phosphate + fa11coa => CoA + 1-isoheptadecanoyl-sn-glycerol 3-phosphate in the cytosol. isoheptadecanoyl-glycerol-3-phosphate O-acyltransferase (EC 2.3.1.15), no gene assigned.
- fa11coa + 1-isoheptadecanoyl-sn-glycerol 3-phosphate => CoA + 1,2-diisoheptadecanoyl-sn-glycerol 3-phosphate in the cytosol. isoheptadecanoyl-1-acylglycerol-3-phosphate O-acyltransferase (EC 2.3.1.51), no gene assigned.
- H2O + 1,2-diisoheptadecanoyl-sn-glycerol 3-phosphate => Phosphate + H+ + 1,2-Diisoheptadecanoyl-sn-glycerol in the cytosol. isoheptadecanoyl-phosphatidic acid phosphatase (EC 3.1.3.4), no gene assigned.
- ATP + 1,2-Diisoheptadecanoyl-sn-glycerol => ADP + 1,2-diisoheptadecanoyl-sn-glycerol 3-phosphate in the cytosol. isoheptadecanoyl-Diacylglycerol kinase (EC 2.7.1.107), no gene assigned.
- Glycerol-3-phosphate + fa12coa => CoA + 1-anteisoheptadecanoyl-sn-glycerol 3-phosphate in the cytosol. anteisoheptadecanoyl-glycerol-3-phosphate O-acyltransferase (EC 2.3.1.15), no gene assigned.
- fa12coa + 1-anteisoheptadecanoyl-sn-glycerol 3-phosphate => CoA + 1,2-dianteisoheptadecanoyl-sn-glycerol 3-phosphate in the cytosol. anteisoheptadecanoyl-1-acylglycerol-3-phosphate O-acyltransferase (EC 2.3.1.51), no gene assigned.
- H2O + 1,2-dianteisoheptadecanoyl-sn-glycerol 3-phosphate => Phosphate + H+ + 1,2-Dianteisoheptadecanoyl-sn-glycerol in the cytosol. anteisoheptadecanoyl-phosphatidic acid phosphatase (EC 3.1.3.4), no gene assigned.
- ATP + 1,2-Dianteisoheptadecanoyl-sn-glycerol => ADP + 1,2-dianteisoheptadecanoyl-sn-glycerol 3-phosphate in the cytosol. anteisoheptadecanoyl-Diacylglycerol kinase (EC 2.7.1.107), no gene assigned.
- Glycerol-3-phosphate + fa1coa => CoA + 1-isotetradecanoyl-sn-glycerol 3-phosphate in the cytosol. isotetradecanoyl-glycerol-3-phosphate O-acyltransferase (EC 2.3.1.15), no gene assigned.
- fa1coa + 1-isotetradecanoyl-sn-glycerol 3-phosphate => CoA + 1,2-diisotetradecanoyl-sn-glycerol 3-phosphate in the cytosol. isotetradecanoyl-1-acylglycerol-3-phosphate O-acyltransferase (EC 2.3.1.51), no gene assigned.
- H2O + 1,2-diisotetradecanoyl-sn-glycerol 3-phosphate => Phosphate + H+ + 1,2-Diisotetradecanoyl-sn-glycerol in the cytosol. isotetradecanoyl-phosphatidic acid phosphatase (EC 3.1.3.4), no gene assigned.
- ATP + 1,2-Diisotetradecanoyl-sn-glycerol => ADP + 1,2-diisotetradecanoyl-sn-glycerol 3-phosphate in the cytosol. isotetradecanoyl-Diacylglycerol kinase (EC 2.7.1.107), no gene assigned.
- Glycerol-3-phosphate + fa3coa => CoA + 1-isopentadecanoyl-sn-glycerol 3-phosphate in the cytosol. isopentadecanoyl-glycerol-3-phosphate O-acyltransferase (EC 2.3.1.15), no gene assigned.
- fa3coa + 1-isopentadecanoyl-sn-glycerol 3-phosphate => CoA + 1,2-diisopentadecanoyl-sn-glycerol 3-phosphate in the cytosol. isopentadecanoyl-1-acylglycerol-3-phosphate O-acyltransferase (EC 2.3.1.51), no gene assigned.
- H2O + 1,2-diisopentadecanoyl-sn-glycerol 3-phosphate => Phosphate + H+ + 1,2-Diisopentadecanoyl-sn-glycerol in the cytosol. isopentadecanoyl-phosphatidic acid phosphatase (EC 3.1.3.4), no gene assigned.
- ATP + 1,2-Diisopentadecanoyl-sn-glycerol => ADP + 1,2-diisopentadecanoyl-sn-glycerol 3-phosphate in the cytosol. isopentadecanoyl-Diacylglycerol kinase (EC 2.7.1.107), no gene assigned.
- Glycerol-3-phosphate + fa4coa => CoA + 1-anteisopentadecanoyl-sn-glycerol 3-phosphate in the cytosol. anteisopentadecanoyl-glycerol-3-phosphate O-acyltransferase (EC 2.3.1.15), no gene assigned.
- fa4coa + 1-anteisopentadecanoyl-sn-glycerol 3-phosphate => CoA + 1,2-dianteisopentadecanoyl-sn-glycerol 3-phosphate in the cytosol. anteisopentadecanoyl-1-acylglycerol-3-phosphate O-acyltransferase (EC 2.3.1.51), no gene assigned.
- H2O + 1,2-dianteisopentadecanoyl-sn-glycerol 3-phosphate => Phosphate + H+ + 1,2-Dianteisopentadecanoyl-sn-glycerol in the cytosol. anteisopentadecanoyl-phosphatidic acid phosphatase (EC 3.1.3.4), no gene assigned.
- ATP + 1,2-Dianteisopentadecanoyl-sn-glycerol => ADP + 1,2-dianteisopentadecanoyl-sn-glycerol 3-phosphate in the cytosol. anteisopentadecanoyl-Diacylglycerol kinase (EC 2.7.1.107), no gene assigned.
- Glycerol-3-phosphate + fa6coa => CoA + 1-isohexadecanoyl-sn-glycerol 3-phosphate in the cytosol. isohexadecanoyl-glycerol-3-phosphate O-acyltransferase (EC 2.3.1.15), no gene assigned.
- fa6coa + 1-isohexadecanoyl-sn-glycerol 3-phosphate => CoA + 1,2-diisohexadecanoyl-sn-glycerol 3-phosphate in the cytosol. isohexadecanoyl-1-acylglycerol-3-phosphate O-acyltransferase (EC 2.3.1.51), no gene assigned.
- H2O + 1,2-diisohexadecanoyl-sn-glycerol 3-phosphate => Phosphate + H+ + 1,2-Diisohexadecanoyl-sn-glycerol in the cytosol. isohexadecanoyl-phosphatidic acid phosphatase (EC 3.1.3.4), no gene assigned.
- ATP + 1,2-Diisohexadecanoyl-sn-glycerol => ADP + 1,2-diisohexadecanoyl-sn-glycerol 3-phosphate in the cytosol. isohexadecanoyl-Diacylglycerol kinase (EC 2.7.1.107), no gene assigned.
- ATP + CoA + H+ + ocdca => PPi + AMP + strcoa in the cytosol. fatty-acid-CoA ligase (octadecanoate transport via vectoral Co-A coupling) (EC 6.2.1.3), no gene assigned.
- strcoa + 1-octadecanoyl-sn-glycerol 3-phosphate => CoA + 1,2-dioctadecanoyl-sn-glycerol 3-phosphate in the cytosol. stearoyl-1-acylglycerol-3-phosphate O-acyltransferase (EC 2.3.1.51), no gene assigned.
- ATP + CoA + H+ + hexadecenoate => PPi + AMP + Hexadecenoyl-CoA in the cytosol. fatty-acid-CoA ligase (hexadecenoate transport via vectoral Co-A coupling) (EC 6.2.1.3), no gene assigned.
- Myristoyl-CoA + 1-tetradecanoyl-sn-glycerol 3-phosphate => CoA + 1,2-ditetradecanoyl-sn-glycerol 3-phosphate in the cytosol. myristoyl-1-acylglycerol-3-phosphate O-acyltransferase (EC 2.3.1.51), no gene assigned.
- H2O + 1,2-ditetradecanoyl-sn-glycerol 3-phosphate => Phosphate + H+ + 1,2-Diacyl-sn-glycerol ditetradecanoyl in the cytosol. Phosphatidate phosphatase (n-C14:0) (EC 3.1.3.4), no gene assigned.
- ATP + 1,2-Diacyl-sn-glycerol ditetradecanoyl => ADP + 1,2-ditetradecanoyl-sn-glycerol 3-phosphate in the cytosol. diacylglycerol kinase (n-C14:0) (EC 2.7.1.107), no gene assigned.
- ATP + CoA + H+ + octadecenoate => PPi + AMP + Octadecenoyl-CoA in the cytosol. fatty-acid-CoA ligase (octadecenoate transport via vectoral Co-A coupling) (EC 6.2.1.3), no gene assigned.
- H2O + 1-tetradec-7-enoyl-sn-glycerol 3-phosphate => H+ + Glycerol-3-phosphate + tetradecenoate in the cytosol. Lysophospholipase L1 (2-acylglycerophosphotidate, n-C14:1) (periplasm) (EC 3.1.1.5), no gene assigned.
- ATP + CoA + H+ + tetradecenoate => PPi + AMP + Tetradecenoyl-CoA in the cytosol. fatty-acid-CoA ligase (tetradecenoate transport via vectoral Co-A coupling) (EC 6.2.1.3), no gene assigned.
- H2O + 1,2-dioctadec-11-enoyl-sn-glycerol 3-phosphate => Phosphate + H+ + 1,2-Diacyl-sn-glycerol dioctadec-11-enoyl in the cytosol. Phosphatidate phosphatase (n-C18:1) (EC 3.1.3.4), no gene assigned.
- ATP + 1,2-Diacyl-sn-glycerol dioctadec-11-enoyl => ADP + 1,2-dioctadec-11-enoyl-sn-glycerol 3-phosphate in the cytosol. diacylglycerol kinase (n-C18:1) (EC 2.7.1.107), no gene assigned.
- H2O + 1,2-ditetradec-7-enoyl-sn-glycerol 3-phosphate => Phosphate + H+ + 1,2-Diacyl-sn-glycerol ditetradec-7-enoyl in the cytosol. Phosphatidate phosphatase (n-C14:1) (EC 3.1.3.4), no gene assigned.
- ATP + 1,2-Diacyl-sn-glycerol ditetradec-7-enoyl => ADP + 1,2-ditetradec-7-enoyl-sn-glycerol 3-phosphate in the cytosol. diacylglycerol kinase (n-C14:1) (EC 2.7.1.107), no gene assigned.
- Dodecanoyl-ACP + 1-dodecanoyl-sn-glycerol 3-phosphate => ACP + 1,2-didodecanoyl-sn-glycerol 3-phosphate in the cytosol. 1-tetradecanoyl-sn-glycerol 3-phosphate O-acyltransferase (n-C12:0) (EC 2.3.1.51), no gene assigned.
- H2O + 1,2-didodecanoyl-sn-glycerol 3-phosphate => Phosphate + H+ + 1,2-Diacyl-sn-glycerol didodecanoyl in the cytosol. Phosphatidate phosphatase (n-C12:0) (EC 3.1.3.4), no gene assigned.
- ATP + 1,2-Diacyl-sn-glycerol didodecanoyl => ADP + 1,2-didodecanoyl-sn-glycerol 3-phosphate in the cytosol. diacylglycerol kinase (n-C12:0) (EC 2.7.1.107), no gene assigned.
- H2O + 1-dodecanoyl-sn-glycerol 3-phosphate => H+ + Glycerol-3-phosphate + ddca in the cytosol. Lysophospholipase L1 (2-acylglycerophosphotidate, n-C12:0) (periplasm) (EC 3.1.1.5), no gene assigned.
- ATP + CoA + H+ + ddca => PPi + AMP + Lauroyl-CoA in the cytosol. fatty-acid-CoA ligase (dodecanoate transport via vectoral Co-A coupling) (EC 6.2.1.3), no gene assigned.
- H2O + Glycerone-phosphate => Phosphate + H+ + Glycerone in the cytosol. Glycerone phosphate phosphohydrolase (alkaline optimum) (EC 3.1.3.1), no gene assigned.
- 2 S + Dethiobiotin => BIOT + H2S in the cytosol. Dethiobiotin:sulfur sulfurtransferase (EC 2.8.1.6), no gene assigned.
- ATP + H+ + BIOT + Apo-[acetyl-CoA carboxylase] => PPi + AMP + Holo-[acetyl-CoA carboxylase] in the cytosol. Biotin:apo-[acetyl-CoA:carbondioxide ligase (ADP-forming)] ligase (EC 6.3.4.15), no gene assigned.
- 2 S-Adenosyl-L-methionine + 2 H2S + Protein N6-(octanoyl)lysine => 2 L-Methionine + 2 5'-Deoxyadenosine + Protein N6-(lipoyl)lysine in the cytosol. protein N6-(octanoyl)lysine:sulfur sulfurtransferase (EC 2.8.1.8), no gene assigned.
- S-Adenosyl-L-methionine + Dihydroflavodoxin + [Formate C-acetyltransferase]-glycine <=> L-Methionine + 5'-Deoxyadenosine + Flavodoxin semiquinone + [Formate C-acetyltransferase]-glycin-2-yl radical in the cytosol. Formate acetyltransferase-glycine (EC 1.97.1.4), no gene assigned.
- H2O + sn-glycero-3-Phospho-1-inositol => Glycerol-3-phosphate + L-Inositol in the cytosol. sn-Glycero-3-phospho-1-inositol glycerophosphohydrolase (EC 3.1.4.44, 3.1.4.46), no gene assigned.
- H2O + Arylsulfate => Sulfate + H+ + Phenol in the cytosol. Phenol sulfate sulfohydrolase (EC 3.1.6.1), no gene assigned.
- H2O + S-Ribosylhomocysteine => D-Ribose + Homocysteine in the cytosol. S-(5-deoxy-D-ribos-5-yl)-L-homocysteine homocysteine-lyase (EC 4.4.1.21), no gene assigned.
- Citrate <=> Isocitrate in the cytosol. citrate hydro-lyase (EC 4.2.1.3), no gene assigned.
- H2O + Lactose-6-phosphate => Phosphate + H+ + LACT in the cytosol. Lactose 6-phosphate galactohydrolase (EC 3.2.1.23), no gene assigned.
- H2O + LACT => D-Glucose + Galactose in the cytosol. Lactose galactohydrolase (EC 3.2.1.108, 3.2.1.23), no gene assigned.
- O2 + Galactose => H2O2 + D-galacto-Hexodialdose in the cytosol. D-Galactose:oxygen 6-oxidoreductase (EC 1.1.3.9), no gene assigned.
- beta D-Galactose <=> Galactose in the cytosol. aldose-1-epimerase (EC 5.1.3.3), no gene assigned.
- NADH + H+ + 2-Butenoate => NAD + Butyrate in the cytosol. butanoate:NAD+ delta2-oxidoreductase (EC 1.3.1.31), no gene assigned.
- H2O + Brachiose => 2 D-Glucose in the cytosol. Isomaltose 6-alpha-D-glucanohydrolase (EC 3.2.1.10), no gene assigned.
- H2O + N-Acetyl-O-acetylneuraminate => Acetate + H+ + Neu5Ac in the cytosol. N-Acyl-O-acetylneuraminate O-acetylesterase (EC 3.1.1.53), no gene assigned.
- H2O + N(omega)-(ADP-D-ribosyl)-L-arginine <=> L-Arginine + ADPribose in the cytosol. omega-N-(ADP-D-ribosyl)-L-arginine ADP-ribosylhydrolase (EC 3.2.2.19), no gene assigned.
- H2O + Protein-Nomega-(ADP-D-ribosyl)-L-arginine <=> ADPribose + L-Arginyl-protein in the cytosol. protein-omega-N-(ADP-D-ribosyl)-L-arginine ADP-ribosylhydrolase (EC 3.2.2.19), no gene assigned.
- NADH + H+ + 3-Oxo-2-methylpropanoate => NAD + 3-Hydroxyisobutyrate in the cytosol. 3-Hydroxy-2-methylpropanoate:NAD+ oxidoreductase (EC 1.1.1.31, 1.1.1.35), no gene assigned.
- H2O + Pyrimidine 5'-nucleotide => 3 H+ + ribose-5-phosphate + Pyrimidine in the cytosol. Pyrimidine-5'-nucleotide phosphoribo(deoxyribo)hydrolase (EC 3.2.2.10), no gene assigned.
- Phosphate + N-D-Ribosylpyrimidine <=> Pyrimidine + Ribose 1-phosphate in the cytosol. Pyrimidine-nucleoside:orthophosphate alpha-D-ribosyltransferase (EC 2.4.2.2), no gene assigned.
- Phosphate + H+ + Nebularine <=> Purine + Ribose 1-phosphate in the cytosol. Purine nucleoside:orthophosphate ribosyltransferase (EC 2.4.2.1), no gene assigned.
- NADPH + H+ + 5-Dehydroshikimate => NADP + Shikimate in the cytosol. Shikimate:NADP+ 5-oxidoreductase (EC 1.1.1.25), no gene assigned.
- H2O + Allantoin => H+ + Allantoate in the cytosol. Allantoin amidohydrolase (EC 3.5.2.5), no gene assigned.
- H2O + L-Arabinono-1,5-lactone => H+ + L-Arabinonate in the cytosol. L-Arabinono-1,5-lactone lactonohydrolase (EC 3.1.1.17), no gene assigned.
- H2O + 3-Lysolecithin => Carboxylic acid + H+ + Glycerophosphocholine in the cytosol. 2-Acyl-sn-glycero-3-phosphocholine acylhydrolase (EC 3.1.1.5), no gene assigned.
- H2O + Oleate => (R)-10-Hydroxystearate in the cytosol. (R)-10-Hydroxystearate 10-hydro-lyase (EC 4.2.1.53), no gene assigned.
- H2O + D-O-Phosphoserine => Phosphate + H+ + D-Serine in the cytosol. D-O-Phosphoserine phosphohydrolase (EC 3.1.3.3), no gene assigned.
- dTDPglucose <=> dTDP-galactose in the cytosol. dTDPglucose 4-epimerase (EC 5.1.3.2), no gene assigned.
- H2O + 3'-Ribonucleotide => Phosphate + H+ + Ribonucleoside in the cytosol. 3'-Ribonucleotide phosphohydrolase (EC 3.1.3.6), no gene assigned.
- NADPH + O2 + H+ + N,N-Dimethylaniline => H2O + NADP + N,N-Dimethylaniline N-oxide in the cytosol. N,N-dimethylaniline,NADPH:oxygen oxidoreductase(N-oxide-forming) (EC 1.14.13.8), no gene assigned.
- NADPH + H+ + Palmitoylglycerone phosphate => NADP + 1-Palmitoylglycerol 3-phosphate in the cytosol. 1-Palmitoylglycerol-3-phosphate:NADP+ oxidoreductase (EC 1.1.1.101), no gene assigned.
- H2O + 2',3'-Cyclic nucleotide => Nucleoside 3'-phosphate in the cytosol. Nucleoside-2',3'-cyclic-phosphate 3'-nucleotidohydrolase (EC 3.1.4.16), no gene assigned.
- H2O + Galactosylglycerol => Glycerol + Galactose in the cytosol. Galactosylglycerol galactohydrolase (EC 3.2.1.23), no gene assigned.
- NAD + (S,S)-2,3-Butanediol <=> NADH + H+ + (S)-Acetoin in the cytosol. (S,S)-Butane-2,3-diol:NAD+ oxidoreductase (EC 1.1.1.76), no gene assigned.
- H2O + Digalactosylceramide => Galactose + Cerebroside in the cytosol. Digalactosylceramide galactohydrolase (EC 3.2.1.22), no gene assigned.
- H+ + L-Glutaminyl-peptide => NH3 + 5-Oxoprolyl-peptide in the cytosol. L-Glutaminyl-peptide gamma-gluramyltransferase (cyclizing) (EC 2.3.2.5), no gene assigned.
- H2O + N-Acetylmuramoyl-Ala <=> L-Alanine + N-Acetyl-D-muramoate in the cytosol. N-Acetylmuramoyl-Ala amidohydrolase (EC 3.5.1.28), no gene assigned.
- H2O + N-Acetylmuramoyl-Ala <=> L-Alanine + N-Acetylmuramate in the cytosol. N-Acetylmuramoyl-Ala amidohydrolase (EC 3.5.1.28), no gene assigned.
- H2O + Globoside => N-Acetyl-D-chondrosamine + Trihexosylceramide in the cytosol. Trihexosylceramide N-acetylhexosaminohydrolase (EC 3.2.1.52), no gene assigned.
- 3-Phospho-D-erythronate <=> H2O + Phosphoenol-4-deoxy-3-tetrulosonate in the cytosol. 3-Phospho-D-erythronate hydro-lyase (EC 4.2.1.11), no gene assigned.
- NADP + Phosphate + L-Glutamate1-semialdehyde <=> NADPH + L-Glutamyl 1-phosphate in the cytosol. (S)-4-Amino-5-oxopentanoate:NADP+ 5-oxidoreductase (EC 1.2.1.41), no gene assigned.
- NADH + H+ + Androstanolone => NAD + Androstan-3alpha,17beta-diol in the cytosol. Androstan-3alpha,17beta-diol:NAD+ oxidoreductase (EC 1.1.1.53), no gene assigned.
- H2O + Glycoprotein N-acetyl-D-glucosaminyl-phospho-D-mannose => N-Acetyl-D-glucosamine + Glycoprotein phospho-D-mannose in the cytosol. Glycoprotein-N-acetyl-D-glucosaminyl-phospho-D-mannose (EC 3.1.4.45), no gene assigned.
- Phosphate + H+ + Lacto-N-biose <=> N-Acetyl-D-glucosamine + D-Galactose 1-phosphate in the cytosol. beta-D-Galactopyranosyl-(13)-N-acetyl-D-hexosamine:phosphate (EC 2.4.1.211), no gene assigned.
- ATP + N-Acetyl-D-glucosamine <=> ADP + N-Acetyl-D-glucosamine1-phosphate in the cytosol. ATP:N-acetyl-D-glucosamine 1-phosphotransferase (EC 2.7.1.162), no gene assigned.
- H2O + N-Acetyl-D-glucosamine1-phosphate => Phosphate + H+ + N-Acetyl-D-glucosamine in the cytosol. N-acetyl-D-glucosamine 1-phosphatase (periplasm) (EC 3.1.3.10), no gene assigned.
- H2O + D-Galactose 1-phosphate => Phosphate + H+ + Galactose in the cytosol. D-galactose 1-phosphatase (EC 3.1.3.10), no gene assigned.
- H2O + 1-Alkenylglycerophosphocholine => H+ + Glycerophosphocholine + Alkenate in the cytosol. 1-(1-Alkenyl)-sn-glycero-3-phosphocholine acylhydrolase (EC 3.1.1.5), no gene assigned.
- O2 + Methane + MPTP => Methanol + 1-Methyl-4-phenyl-1,2,3,6-tetrahydropyridine N-oxide in the cytosol. 1-methyl-4-phenyl-1,2,3,6-tetrahydropyridine,NADPH:oxygen (EC 1.14.13.8), no gene assigned.
- H2O + ATP + Selenomethionine <=> Phosphate + PPi + Se-Adenosylselenomethionine in the cytosol. ATP:L-methione S-adenosyltransferase (EC 2.5.1.6), no gene assigned.
- NADPH + H+ + GDP-4-oxo-L-rhamnose => NADP + GDP-L-rhamnose in the cytosol. dTDP-6-deoxy-L-mannose:NADP+ 4-oxidoreductase (EC 1.1.1.133), no gene assigned.
- NAD + 5beta-Cholestane-3alpha,7alpha,26-triol <=> NADH + H+ + 3alpha,7alpha-Dihydroxy-5beta-cholestan-26-al in the cytosol. rxn03282 (EC 1.1.1.1), no gene assigned.
- ATP + Adenylylselenate <=> ADP + H+ + 3'-Phosphoadenylylselenate in the cytosol. ATP:adenylylsulfate 3'-phosphotransferase (EC 2.7.1.25), no gene assigned.
- H2O + Se-Adenosylselenohomocysteine <=> Adenosine + Selenohomocysteine in the cytosol. Se-Adenosylselenohomocysteine hydrolase (EC 3.3.1.1), no gene assigned.
- 2 H2O + 4 H+ + Bilirubin-bisglucuronoside => 2 Glucuronate + D-Urobilinogen in the cytosol. Bilirubin beta-diglucuronide glucuronosohydrolase (EC 3.2.1.31), no gene assigned.
- 2 H2O + 6 H+ + Bilirubin-bisglucuronoside + Donor <=> 2 Glucuronate + D-Urobilinogen + Oxidized donor in the cytosol. Bilirubin beta-diglucuronide glucuronosohydrolase (EC 1.-.-.-, 3.2.1.31), no gene assigned.
- H2O2 + Donor <=> 2 H2O + Oxidized donor in the cytosol. donor:hydrogen-peroxide oxidoreductase (EC 1.11.1.7, 1.11.1.16), no gene assigned.
- ATP + NH3 + Undecaprenyl-diphospho-N-acetylmuramoyl--N-acetylglucosamine-L-ala-D-glu-meso-2-6-diaminopimeloyl-D-ala-D-ala => ADP + Phosphate + H+ + Undecaprenyl-diphospho-N-acetylmuramoyl-(N-acetylglucosamine)-L-alanyl-D-glutaminyl-meso-2,6-diaminopimeloyl-D-alanyl-D-alanine in the cytosol. Undecaprenyl-diphospho-N-acetylmuramoyl-(N-acetylglucosamine)- (EC 6.3.1.2), no gene assigned.
- H2O + GA1 => Galactose + GA2 in the cytosol. Gal-beta1->3GalNAc-beta1->4Gal-beta1->4Glc-beta1->1'Cer (EC 3.2.1.23), no gene assigned.
- H2O + GA2 => N-Acetyl-D-chondrosamine + LacCer in the cytosol. beta-D-Galactosyl-1,4-beta-D-glucosylceramide (EC 3.2.1.52), no gene assigned.
- H2O + GQ1 => Neu5Ac + GT1b in the cytosol. Acylneuraminyl hydrolase (EC 3.2.1.18), no gene assigned.
- H2O + GT1b => Neu5Ac + GD1b in the cytosol. rxn03467 (EC 3.2.1.18), no gene assigned.
- trans-3-Chloro-2-propene-1-ol => 2 H+ + 3-Chloroallyl aldehyde in the cytosol. rxn03548 (EC 1.1.1.1), no gene assigned.
- cis-3-Chloro-2-propene-1-ol => 2 H+ + 3-Chloroallyl aldehyde in the cytosol. rxn03549 (EC 1.1.1.1), no gene assigned.
- H2O + 2-Hydroxy-5-methyl-cis,cis-muconic semialdehyde => Formate + H+ + 2-Oxohex-trans-4-enoate in the cytosol. 2-Hydroxy-5-methyl-cis,cis-muconic semialdehyde formylhydrolase (EC 3.7.1.9), no gene assigned.
- H2O + Formyl-L-methionyl peptide <=> Formate + H+ + Methionyl peptide in the cytosol. Formyl-L-methionyl peptide amidohydrolase (EC 3.5.1.88), no gene assigned.
- Isopentenyldiphosphate + all-trans-Hexaprenyl diphosphate => PPi + all-trans-Heptaprenyl diphosphate in the cytosol. trans-hexaprenyltranstransferase (EC 2.5.1.30), no gene assigned.
- Isopentenyldiphosphate + all-trans-Heptaprenyl diphosphate => PPi + Farnesylfarnesylgeraniol in the cytosol. rxn12008 (EC 2.5.1.-), no gene assigned.
- Isopentenyldiphosphate + Farnesylfarnesylgeraniol => PPi + Solanesyl diphosphate in the cytosol. (E)-octaprenyl-diphosphate:isopentenyl-diphosphate (EC 2.5.1.11), no gene assigned.
- Isopentenyldiphosphate + Solanesyl diphosphate => PPi + all trans Decaprenyl diphosphate in the cytosol. (E)-nonaprenyl-diphosphate:isopentenyl-diphosphatenonaprenyltranstransferase (EC 2.5.1.-), no gene assigned.
- Isopentenyldiphosphate + all trans Decaprenyl diphosphate => PPi + Bactoprenyl diphosphate in the cytosol. di-trans,poly-cis-decaprenyl-diphosphate:isopentenyl-diphosphate (EC 2.5.1.31), no gene assigned.
- Undecaprenyl-diphospho-N-acetylmuramoyl--N-acetylglucosamine-L-ala-D-glu-meso-2-6-diaminopimeloyl-D-ala-D-ala + two linked disacharide pentapeptide murein units (uncrosslinked, middle of chain) <=> Bactoprenyl diphosphate + three linked disacharide pentapeptide murein units (uncrosslinked, middle of chain) in the cytosol. murein polymerizing transglycosylase 2 (three linked units), no gene assigned.
- three linked disacharide pentapeptide murein units (uncrosslinked, middle of chain) <=> 2 D-Alanine + three disacharide linked murein units (pentapeptide crosslinked tetrapeptide (A2pm->D-ala) tetrapeptide corsslinked tetrapeptide (A2pm->D-ala)) (middle of chain) in the cytosol. murein crosslinking transpeptidase 1A:(A2pm->D-ala) (periplasm), no gene assigned.
- H2O + two disacharide linked murein units, pentapeptide crosslinked tetrapeptide (A2pm->D-ala) (middle of chain) <=> D-Alanine + two disacharide linked murein units, tetrapeptide corsslinked tetrapeptide (A2pm->D-ala) (middle of chain) in the cytosol. murein D,D-carboxypeptidase (murein5px4p) (periplasm) (EC 3.4.16.4), no gene assigned.
- H2O + three disacharide linked murein units (pentapeptide crosslinked tetrapeptide (A2pm->D-ala) tetrapeptide corsslinked tetrapeptide (A2pm->D-ala)) (middle of chain) <=> D-Alanine + three disacharide linked murein units (tetrapeptide crosslinked tetrapeptide (A2pm->D-ala) & tetrapeptide corsslinked tetrapeptide (A2pm->D-ala)) (middle of chain) in the cytosol. murein D,D-carboxypeptidase (murein5px4px4p) (periplasm) (EC 3.4.16.4), no gene assigned.
- H2O + two linked disacharide pentapeptide murein units (uncrosslinked, middle of chain) <=> D-Alanine + two linked disacharide pentapeptide and tetrapeptide murein units (uncrosslinked, middle of chain) in the cytosol. murein D,D-carboxypeptidase (murein5p5p) (periplasm) (EC 3.4.16.4), no gene assigned.
- H2O + two linked disacharide pentapeptide and tetrapeptide murein units (uncrosslinked, middle of chain) <=> D-Alanine + two linked disacharide tetrapeptide murein units (uncrosslinked, middle of chain) in the cytosol. murein D,D-carboxypeptidase (murein5p4p) (periplasm) (EC 3.4.16.4), no gene assigned.
- H2O + two linked disacharide pentapeptide and tripeptide murein units (uncrosslinked, middle of chain) <=> D-Alanine + two linked disacharide tetrapeptide and tripeptide murein units (uncrosslinked, middle of chain) in the cytosol. murein D,D-carboxypeptidase (murein5p3p) (periplasm) (EC 3.4.16.4), no gene assigned.
- H2O + two linked disacharide tetrapeptide murein units (uncrosslinked, middle of chain) <=> D-Alanine + two linked disacharide tetrapeptide and tripeptide murein units (uncrosslinked, middle of chain) in the cytosol. murein L,D-carboxypeptidase (murein4p4p) (periplasm) (EC 3.4.17.13), no gene assigned.
- H2O + two linked disacharide tetrapeptide and tripeptide murein units (uncrosslinked, middle of chain) <=> D-Alanine + two linked disacharide tripeptide murein units (uncrosslinked, middle of chain) in the cytosol. murein L,D-carboxypeptidase (murein4p3p) (periplasm) (EC 3.4.17.13), no gene assigned.
- H2O + two disacharide linked murein units, pentapeptide crosslinked tetrapeptide (A2pm->D-ala) (middle of chain) <=> two linked disacharide pentapeptide and tetrapeptide murein units (uncrosslinked, middle of chain) in the cytosol. murein D,D-endopeptidase (murein5px4p) (periplasm), no gene assigned.
- S-Adenosyl-L-methionine + trans-Aconitate => S-Adenosyl-homocysteine + (E)-3-(Methoxycarbonyl)pent-2-enedioate in the cytosol. S-adenosyl-L-methionine:(E)-prop-1-ene-1,2,3-tricarboxylate (EC 2.1.1.144), no gene assigned.
- NADPH + H+ + 2-Aminomalonate semialdehyde => NADP + L-Serine in the cytosol. L-serine:NADP+ 3-oxidoreductase (EC 1.1.1.276), no gene assigned.
- ATP + L-Serine + 2,3-Dihydroxybenzoate => ADP + Phosphate + H+ + 2,3-Dihydroxy-N-benzoyl-L-serine in the cytosol. 2,3-Dihydroxybenzoate:L-serine ligase (EC 6.3.2.14), no gene assigned.
- ATP + L-Serine + 2,3-Dihydroxybenzoate => PPi + AMP + 2,3-Dihydroxy-N-benzoyl-L-serine in the cytosol. 2,3-Dihydroxybenzoate:L-serine ligase (EC 6.3.2.14), no gene assigned.
- L-Serine + CDP-diacylglycerol => CMP + phosphatidylserine (Ecoli) in the cytosol. Phosphatidylserine syntase (Ecoli) (EC 2.7.8.8), no gene assigned.
- H+ + phosphatidylserine (Ecoli) => CO2 + Phosphatidylethanolamine (Ecoli) in the cytosol. Phosphatidylserine decarboxylase (Ecoli) (EC 4.1.1.65), no gene assigned.
- NADPH + H+ + GDP-4-keto-6-L-deoxygalactose => NADP + GDP-L-fucose in the cytosol. rxn04866 (EC 1.1.1.271), no gene assigned.
- GDP-L-fucose + 1,3-beta-D-Galactosyl-N-acetyl-D-glucosaminyl-R <=> GDP + 1,3-beta-D-Galactosyl-(alpha-1,4-L-fucosyl)-N-acetyl-D-glucosaminyl- R in the cytosol. GDP-L-fucose:beta-D-galactosyl-N-acetyl-D-glucosaminyl-R (EC 2.4.1.65), no gene assigned.
- GDP-L-fucose + 1,4-beta-Galactosyl-N-acetyl-D-glucosaminyl-R <=> GDP + 1,4-beta-D-Galactosyl-(alpha-1,3-L-fucosyl)-N-acetyl-D-glucosaminyl- R in the cytosol. GDP-L-fucose:1,4-beta-D-galactosyl-N-acetyl-D-glucosaminyl-R (EC 2.4.1.152), no gene assigned.
- GDP-L-fucose + beta-D-Galactosyl-R <=> GDP + alpha-L-Fucosyl-1,2-beta-D-galactosyl-R in the cytosol. GDP-L-fucose:beta-D-galactosyl-R 2-fucosyltransferase (EC 2.4.1.69), no gene assigned.
- NADH + H+ + L-Sorbose => NAD + L-Iditol in the cytosol. L-iditol:NAD+ 2-oxidoreductase (EC 1.1.1.14), no gene assigned.
- H2O + 5'-Ribonucleotide => Phosphate + H+ + Ribonucleoside in the cytosol. 5'-ribonucleotide phosphohydrolase (EC 3.1.3.5), no gene assigned.
- H2O + O2 + Prenyl-L-cysteine => H2O2 + L-Cysteine + Prenal in the cytosol. S-prenyl-L-cysteine:oxygen oxidoreductase (EC 1.8.3.5), no gene assigned.
- ATP + CoA + H+ + fa1 => PPi + AMP + fa1coa in the cytosol. FACOAL140(ISO) (EC 6.2.1.3), no gene assigned.
- ATP + CoA + H+ + fa4 => PPi + AMP + fa4coa in the cytosol. FACOAL150(anteiso) (EC 6.2.1.3), no gene assigned.
- ATP + CoA + H+ + fa3 => PPi + AMP + fa3coa in the cytosol. FACOAL150(ISO) (EC 6.2.1.3), no gene assigned.
- ATP + CoA + H+ + fa6 => PPi + AMP + fa6coa in the cytosol. FACOAL160(ISO) (EC 6.2.1.3), no gene assigned.
- ATP + CoA + H+ + fa12 => PPi + AMP + fa12coa in the cytosol. FACOAL170(anteiso) (EC 6.2.1.3), no gene assigned.
- ATP + CoA + H+ + fa11 => PPi + AMP + fa11coa in the cytosol. FACOAL170(ISO) (EC 6.2.1.3), no gene assigned.
- H2O2 + 2 Cl- + 2 RH <=> 2 H2O + 2 RCl in the cytosol. Chloride:hydrogen-peroxide oxidoreductase (EC 1.11.1.10), no gene assigned.
- H2O2 + Cl- + RH <=> 2 H2O + RCl in the cytosol. chloride:hydrogen-peroxide oxidoreductase (EC 1.11.1.10), no gene assigned.
- H2O + 3-Acylpyruvate => Pyruvate + Carboxylic acid + H+ in the cytosol. 3-Acylpyruvate acylhydrolase (EC 3.7.1.5), no gene assigned.
- NADH + H+ + Ketone => NAD + Secondary alcohol in the cytosol. Secondary_alcohol:NAD+ oxidoreductase (EC 1.1.1.1), no gene assigned.
- H2O + Phosphate monoester => Phosphate + Alcohol + H+ in the cytosol. Orthophosphoric-monoester phosphohydrolase (alkaline optimum) (EC 3.1.3.1, 3.1.3.2), no gene assigned.
- H2O + Carboxylic ester => Carboxylic acid + Alcohol + H+ in the cytosol. Carboxylic-ester hydrolase (EC 3.1.1.1), no gene assigned.
- 2 S-Adenosyl-L-methionine + S + Dethiobiotin => 2 L-Methionine + BIOT + 2 5'-Deoxyadenosine in the cytosol. Dethiobiotin:sulfur sulfurtransferase (EC 2.8.1.6), no gene assigned.
- 2 NADH + H+ + L-Histidine => H2O + 2 NAD + L-Histidinal in the cytosol. L-Histidinal:NAD+ oxidoreductase (EC 1.1.1.23), no gene assigned.
- 2 H2O + Lecithin => 2 Carboxylic acid + 2 H+ + Glycerophosphocholine in the cytosol. 2-Lysophosphatidylcholine acylhydrolase (EC 3.1.1.5), no gene assigned.
- O2 + (S)-2-Hydroxyacid => H2O2 + 2-Oxo acid in the cytosol. (S)-2-Hydroxy-acid:oxygen 2-oxidoreductase (EC 1.1.3.15), no gene assigned.
- NADH + NH3 + 2-Oxo acid => H2O + NAD + alpha-Amino acid in the cytosol. rxn05778 (EC 1.4.1.1, 1.4.1.2, 1.4.1.3, 1.4.1.4, 1.4.1.5, 1.4.1.7, 1.4.1.8, 1.4.1.9, 1.4.1.10, 1.4.1.12, 1.4.1.15, 1.4.1.19, 1.4.1.20), no gene assigned.
- NADPH + NH3 + 2-Oxo acid => H2O + NADP + alpha-Amino acid in the cytosol. rxn05779 (EC 1.4.1.1, 1.4.1.2, 1.4.1.3, 1.4.1.4, 1.4.1.5, 1.4.1.7, 1.4.1.8, 1.4.1.9, 1.4.1.10, 1.4.1.12, 1.4.1.15, 1.4.1.19, 1.4.1.20), no gene assigned.
- H2O + Triglyceride => Carboxylic acid + H+ + 1,2-Diacyl-sn-glycerol in the cytosol. triacylglycerol acylhydrolase (EC 3.1.1.3, 3.1.1.34, 3.1.1.79), no gene assigned.